Organism: Botrytis galanthina. Proteins placed by automatic annotation (unreviewed entries).

Member: phosphatidylethanolamine N-methyltransferase (EC 2.1.1.17). Genes: BGAL_0075g00060 (A0A4S8R4X7)
  a 1,2-diacyl-sn-glycero-3-phosphoethanolamine + S-adenosyl-L-methionine = a 1,2-diacyl-sn-glycero-3-phospho-N-methylethanolamine + S-adenosyl-L-homocysteine + H(+) [RHEA:11164]
Member: phosphatidyl-N-methylethanolamine N-methyltransferase (EC 2.1.1.71). Genes: BGAL_0375g00050 (A0A4S8R0E9)
  a 1,2-diacyl-sn-glycero-3-phospho-N-methylethanolamine + S-adenosyl-L-methionine = a 1,2-diacyl-sn-glycero-3-phospho-N,N-dimethylethanolamine + S-adenosyl-L-homocysteine + H(+) [RHEA:32735]
  a 1,2-diacyl-sn-glycero-3-phospho-N,N-dimethylethanolamine + S-adenosyl-L-methionine = a 1,2-diacyl-sn-glycero-3-phosphocholine + S-adenosyl-L-homocysteine + H(+) [RHEA:32739]

Pathway: phosphatidylcholine biosynthesis (phospholipid metabolism) in Botrytis galanthina.
